# DNA replication - Candidatus Paraluminiphilus aquimaris
KEGG pathway paqm03030
Organism: Candidatus Paraluminiphilus aquimaris (Prokaryotes > Bacteria > other Gammaproteobacteria > Paraluminiphilus)
Projected from a reference pathway through KEGG orthologs, so not all of it need apply to this organism.
Class: Genetic Information Processing > Replication and repair

Genes
- E0F26_08965: DNA polymerase III subunit epsilon [K02342; EC 2.7.7.7]
- E0F26_11605: DNA polymerase III subunit alpha [K02337; EC 2.7.7.7]
- E0F26_08510: DNA polymerase III subunit gamma/tau [K02343; EC 2.7.7.7]
- E0F26_09075: AAA family ATPase [K02341; EC 2.7.7.7]
- E0F26_00095: DNA polymerase III subunit delta [K02340; EC 2.7.7.7]
- E0F26_08035: DNA polymerase III subunit chi [K02339; EC 2.7.7.7]
- dnaN (E0F26_02745): DNA polymerase III subunit beta [K02338; EC 2.7.7.7]
- dnaB (E0F26_04515): replicative DNA helicase [K02314; EC 5.6.2.3]
- E0F26_03950: DNA primase [K02316; EC 2.7.7.101]
- ssb (E0F26_04915): single-stranded DNA-binding protein [K03111]
- E0F26_08970: ribonuclease HI [K03469; EC 3.1.26.4]
- E0F26_11610: ribonuclease HII [K03470; EC 3.1.26.4]
- polA (E0F26_02890): DNA polymerase I [K02335; EC 2.7.7.7]
- ligA (E0F26_09800): NAD-dependent DNA ligase LigA [K01972; EC 6.5.1.2]
